Phospholipid biosynthesis in Eubacterium siraeum DSM 15702

Genome GCA_025150425.1 (Clostridia); 4 of 8 orthologous groups present.

- PlsC, 1-acyl-sn-glycerol-3-phosphate acyltransferase (COG0204; EC 2.3.1.51): NQ549_01320 (UWP25502.1, 223 aa)
  a 1-acyl-sn-glycero-3-phosphate + an acyl-CoA = a 1,2-diacyl-sn-glycero-3-phosphate + CoA
- CdsA, CDP-diglyceride synthetase (COG0575; EC 2.7.7.41): NQ549_07620 (UWP24411.1, 283 aa)
  a 1,2-diacyl-sn-glycero-3-phosphate + CTP + H(+) = a CDP-1,2-diacyl-sn-glycerol + diphosphate
- PgsA, Phosphatidylglycerophosphate synthase (COG0558; EC 2.7.8.5): NQ549_00360 (UWP25318.1, 192 aa), NQ549_10125 (UWP24873.1, 214 aa)
  a CDP-1,2-diacyl-sn-glycerol + sn-glycerol 3-phosphate = a 1,2-diacyl-sn-glycero-3-phospho-(1'-sn-glycero-3'-phosphate) + CMP + H(+)
- PgpB, Membrane-associated phospholipid phosphatase (COG0671; EC 3.1.3.27): NQ549_11890 (UWP25206.1, 191 aa)
  a 1,2-diacyl-sn-glycero-3-phospho-(1'-sn-glycero-3'-phosphate) + H2O = a 1,2-diacyl-sn-glycero-3-phospho-(1'-sn-glycerol) + phosphate
Not found in this genome: PlsB (COG2937), Cls (COG1502), Psd (COG0688), PgpA (COG1267)
